DNA replication in Micromonospora echinaurantiaca

Class: Genetic information processing. Proteins placed by automatic annotation (unreviewed entries).

Member: ribonucleoside-diphosphate reductase (EC 1.17.4.1). Genes: GA0070609_1624 (A0A1C5HHL1), GA0070609_1625 (A0A1C5HIQ9)
  a 2'-deoxyribonucleoside 5'-diphosphate + [thioredoxin]-disulfide + H2O = a ribonucleoside 5'-diphosphate + [thioredoxin]-dithiol [RHEA:23252]
